A KEGG organism pathway
Organism: Chromobacterium phragmitis IIBBL 274-1 (Prokaryotes > Bacteria > Betaproteobacteria > Chromobacterium)
The steps and any description are KEGG's general ones. This genome's genes are matched to them by orthology.

[Genes]
* DK843_06090: peptidylprolyl isomerase [K03767; EC 5.2.1.8]

The pathway described above: Viral life cycle - HIV-1 - Chromobacterium phragmitis IIBBL 274-1
KEGG pathway chrb03250
Class: Genetic Information Processing > Information processing in viruses
